Upstream protein: PCSK7
Organism: Homo sapiens
Modification: phosphorylation
Evidence: text mining, prediction, high-throughput screens or automatic expansion of pathway diagrams; not curated as such by hand; the effect may be indirect
Protein name: Proprotein convertase subtilisin/kexin type 7

Proteins and sites reported downstream:
- GJA1: Ser368 [REACH, Sparser; PMID 23973256]
- IRS1: Ser307 [REACH; PMID 21447485]
- NOS1: Ser852 [REACH; PMID 28235709]
- NTRK1: Tyr496 [REACH; PMID 23772401]
- STAT1: Ser727 [Sparser; PMID 28262979]